L-histidine biosynthesis in Nocardioides jejuensis

Class: Amino-acid biosynthesis. Proteins placed by automatic annotation (unreviewed entries).

Sub-pathway: L-histidine from 5-phospho-alpha-D-ribose 1-diphosphate
Step 1 of 9: ATP phosphoribosyltransferase (EC 2.4.2.17). Genes: hisG (EPD65_15410, A0A4R1BTV3)
  1-(5-phospho-beta-D-ribosyl)-ATP + diphosphate = 5-phospho-alpha-D-ribose 1-diphosphate + ATP [RHEA:18473]
Step 2 of 9: phosphoribosyl-ATP diphosphatase (EC 3.6.1.31). Genes: hisE (EPD65_15415, A0A4R1BVQ0)
  1-(5-phospho-beta-D-ribosyl)-ATP + H2O = 1-(5-phospho-beta-D-ribosyl)-5'-AMP + diphosphate + H(+) [RHEA:22828]
Step 3 of 9: phosphoribosyl-AMP cyclohydrolase (EC 3.5.4.19); phosphoribosyl-ATP diphosphatase (EC 3.6.1.31). Genes: hisI (EPD65_10170, A0A4R1BZR3)
  1-(5-phospho-beta-D-ribosyl)-5'-AMP + H2O = 1-(5-phospho-beta-D-ribosyl)-5-[(5-phospho-beta-D-ribosylamino)methylideneamino]imidazole-4-carboxamide [RHEA:20049]
  1-(5-phospho-beta-D-ribosyl)-ATP + H2O = 1-(5-phospho-beta-D-ribosyl)-5'-AMP + diphosphate + H(+) [RHEA:22828]
Step 4 of 9: 1-(5-phosphoribosyl)-5-[(5-phosphoribosylamino)methylideneamino]imidazole-4-carboxamide isomerase (EC 5.3.1.16). Genes: priA (EPD65_10215, A0A4R1C0T6)
  1-(5-phospho-beta-D-ribosyl)-5-[(5-phospho-beta-D-ribosylamino)methylideneamino]imidazole-4-carboxamide = 5-[(5-phospho-1-deoxy-D-ribulos-1-ylimino)methylamino]-1-(5-phospho-beta-D-ribosyl)imidazole-4-carboxamide [RHEA:15469]
Step 5 of 9: imidazole glycerol-phosphate synthase (EC 4.3.2.10). Genes: hisF (EPD65_10210, A0A4R1C1N4)
  5-[(5-phospho-1-deoxy-D-ribulos-1-ylimino)methylamino]-1-(5-phospho-beta-D-ribosyl)imidazole-4-carboxamide + L-glutamine = D-erythro-1-(imidazol-4-yl)glycerol 3-phosphate + 5-amino-1-(5-phospho-beta-D-ribosyl)imidazole-4-carboxamide + L-glutamate + H(+) [RHEA:24793]
Step 5 of 9: imidazole glycerol-phosphate synthase (EC 4.3.2.10); glutaminase (EC 3.5.1.2). Genes: hisH (EPD65_10240, A0A4V2NY36)
  5-[(5-phospho-1-deoxy-D-ribulos-1-ylimino)methylamino]-1-(5-phospho-beta-D-ribosyl)imidazole-4-carboxamide + L-glutamine = D-erythro-1-(imidazol-4-yl)glycerol 3-phosphate + 5-amino-1-(5-phospho-beta-D-ribosyl)imidazole-4-carboxamide + L-glutamate + H(+) [RHEA:24793]
  L-glutamine + H2O = L-glutamate + NH4(+) [RHEA:15889]
Step 6 of 9: imidazoleglycerol-phosphate dehydratase (EC 4.2.1.19). Genes: hisB (EPD65_10245, A0A4R1BZR1)
  D-erythro-1-(imidazol-4-yl)glycerol 3-phosphate = 3-(imidazol-4-yl)-2-oxopropyl phosphate + H2O [RHEA:11040]
Step 7 of 9: histidinol-phosphate transaminase (EC 2.6.1.9). Genes: hisC (EPD65_10250, A0A4R1BZR6)
  L-histidinol phosphate + 2-oxoglutarate = 3-(imidazol-4-yl)-2-oxopropyl phosphate + L-glutamate [RHEA:23744]
Step 8 of 9: histidinol-phosphatase (EC 3.1.3.15). Genes: hisN (EPD65_01020, A0A4R1CI87)
  L-histidinol phosphate + H2O = L-histidinol + phosphate [RHEA:14465]
Step 9 of 9: histidinol dehydrogenase (EC 1.1.1.23). Genes: hisD (EPD65_10255, A0A4R1C1R3)
  L-histidinol + 2 NAD(+) + H2O = L-histidine + 2 NADH + 3 H(+) [RHEA:20641]
